# N-metabolism > ammonia metabolism > unspecified

Organism: Eucalyptus grandis
Source: MapMan bin assignment (MapMan 3, Phytozome 201)

Genes assigned to this bin (3):
- EUGRSUZ_C02310
- EUGRSUZ_C02313
- LOC104437387 ((DL)-glycerol-3-phosphatase 2)

Identifier: 12.2.99
Parent bin: N-metabolism > ammonia metabolism
